Hedgehog signaling pathway - fly - Pseudoliparis swirei (Mariana hadal snailfish)
KEGG pathway pswi04341
Organism: Pseudoliparis swirei (Mariana hadal snailfish) (Eukaryotes > Animals > Fishes > other Teleostei)
The steps and any description are KEGG's general ones. This genome's genes are matched to them by orthology.
Class: Environmental Information Processing > Signal transduction

Hedgehog (Hh) signaling plays essential roles in embryonic development and adult tissue homeostasis. It is first elucidated by genetic studies in Drosophila and the core of the Hh signaling pathway is conserved in evolution. The Hh signaling components include an important complex composed of Cos2, Fu, SuFu and Ci. In the absence of Hh, Ptc inhibits Smo and the complex promotes the formation of the Ci's repressor form CiR. In the presentation of Hh, binding Hh to Ptc relieves Smo repression, which results in Ci's activation and then the increased transcription of Hh target genes in the nucleus.

[Interactions and regulation (reference wiring, genes placed by orthology)]
- ptch1 inhibits smo.
- smurf2/smurf1/130190649 [SMURF] activates ptch1.
- stk36 inhibits sufu.
- grk6 group (grk6, grk4, grk5l, 130205157 [GRK4_5_6]) activates smo by phosphorylation.
- prkacaa group (prkacaa, prkacba, prkacbb, 130190218 [PKA]) activates smo by phosphorylation.
- csnk1a1 group (csnk1a1, csnk1g1, csnk1g2b, csnk1e, 130191418 [CSNK1G]) activates smo by phosphorylation.

[Genes]
- gsk3ba (130200655): glycogen synthase kinase-3 beta isoform X1 [K03083; EC 2.7.11.26]
- skp1 (130211296): S-phase kinase-associated protein 1 [K03094]
- 130205957: cullin-1 [K03347]
- fbxw11a (130209561): F-box and WD repeat domain-containing 11-A isoform X1 [K03362]
- rbx1 (130189005): E3 ubiquitin-protein ligase RBX1 [K03868; EC 2.3.2.32]
- 130198154: cullin-3-B-like isoform X1 [K03869]
- cul3b (130211374): cullin-3b [K03869]
- prkacaa (130188307): protein kinase, cAMP-dependent, catalytic, alpha, genome duplicate a isoform X1 [K04345; EC 2.7.11.11]
- 130190218: cAMP-dependent protein kinase catalytic subunit alpha-like [K04345; EC 2.7.11.11]
- prkacba (130193455): protein kinase, cAMP-dependent, catalytic, beta a isoform X1 [K04345; EC 2.7.11.11]
- prkacbb (130198180): LOW QUALITY PROTEIN: protein kinase, cAMP-dependent, catalytic, beta b [K04345; EC 2.7.11.11]
- bmp4 (130201919): bone morphogenetic protein 4 [K04662]
- smurf2 (130188952): E3 ubiquitin-protein ligase SMURF2 isoform X1 [K04678; EC 2.3.2.26]
- smurf1 (130188990): E3 ubiquitin-protein ligase SMURF1 isoform X1 [K04678; EC 2.3.2.26]
- 130190649: E3 ubiquitin-protein ligase SMURF2 [K04678; EC 2.3.2.26]
- ptch1 (130197089): patched 1 [K06225]
- smo (130200721): smoothened homolog [K06226]
- stk36 (130187923): serine/threonine-protein kinase 36 [K06228; EC 2.7.11.1]
- sufu (130207437): suppressor of fused [K06229]
- grk6 (130189843): G protein-coupled receptor kinase 6 isoform X1 [K08291; EC 2.7.11.16]
- grk4 (130189926): G protein-coupled receptor kinase 4 isoform X1 [K08291; EC 2.7.11.16]
- grk5l (130197164): G protein-coupled receptor kinase 5 isoform X1 [K08291; EC 2.7.11.16]
- 130205157: G protein-coupled receptor kinase 5-like isoform X1 [K08291; EC 2.7.11.16]
- csnk1a1 (130209393): casein kinase I isoform X1 [K08957; EC 2.7.11.1]
- 130191418: casein kinase I-like isoform X1 [K08958; EC 2.7.11.1]
- csnk1g1 (130192299): casein kinase I isoform X1 [K08958; EC 2.7.11.1]
- csnk1g2b (130193728): casein kinase I isoform X1 [K08958; EC 2.7.11.1]
- csnk1e (130188875): casein kinase I [K08960; EC 2.7.11.1]
- 130197869: homeobox protein engrailed-2b-like [K09319]
- 130200289: homeobox protein engrailed-1-like [K09319]
- 130204257: homeobox protein engrailed-1-B-like [K09319]
- en2a (130206490): homeobox protein engrailed-2a [K09319]
- spop (130188578): LOW QUALITY PROTEIN: speckle-type POZ protein [K10523]
- 130203585: speckle-type POZ protein isoform X1 [K10523]
- spopla (130206677): speckle-type POZ protein-like A [K10523]
- hhat (130207624): protein-cysteine N-palmitoyltransferase HHAT [K24678; EC 2.3.1.-]
- disp1 (130202613): protein dispatched 1 [K24680]
